Organism: Cenchrus purpureus
Source: MapMan bin assignment (PLAZA 5.0)

Component (2):
GWHGAORA006285, GWHGAORA049614

Component (6):
GWHGAORA016877, GWHGAORA016916, GWHGAORA025435, GWHGAORA053182, GWHGAORA060893, GWHGAORA060955

MapMan bin: RNA biosynthesis > RNA polymerase II-dependent transcription > transcription elongation > SPT4-SPT5 transcription elongation complex
Identifier: 15.3.5.3
Parent bin: RNA biosynthesis > RNA polymerase II-dependent transcription > transcription elongation
Child terms with annotated genes: RNA biosynthesis > RNA polymerase II-dependent transcription > transcription elongation > SPT4-SPT5 transcription elongation complex > component SPT4 (2); RNA biosynthesis > RNA polymerase II-dependent transcription > transcription elongation > SPT4-SPT5 transcription elongation complex > component SPT5 (6)
